Glutathione metabolism in Geobacillus kaustophilus (strain HTA426)
Subsystem of Path2Models BMID000000140432, a genome-scale metabolic model of Geobacillus kaustophilus (strain HTA426). It holds 16 reactions and 16 genes.
The model assigns no subsystems; reactions are grouped by the KEGG pathway of their KEGG reaction, so a group may be only a fragment of its pathway. Arrows are two-way because the pipeline did not curate directions.

1. 6-phospho-D-gluconate:NADP+ 2-oxidoreductase (decarboxylating), EC 1.1.1.-, 1.1.1.44
   CO(2) + D-ribulose 5-phosphate(2-) + NADPH ⇌ 6-phosphonatooxy-D-gluconate + NADP(+)  (intracellular)
   Genes: GK2344 or MetaCyc_GJO7_2439_MONOMER

2. D-glucose-6-phosphate:NADP+ 1-oxidoreductase, EC 1.1.1.49
   H(+) + 6-O-phosphono-D-glucono-1,5-lactone + NADPH ⇌ NADP(+) + beta-D-glucose 6-phosphate(2-)  (intracellular)
   Genes: GK2334 or MetaCyc_GJO7_2429_MONOMER

3. Isocitrate:NADP+ oxidoreductase (decarboxylating), EC 1.1.1.42
   CO(2) + 2-oxoglutarate + NADPH ⇌ NADP(+) + isocitrate(3-)  (intracellular)
   Genes: GK2735

4. glutathione:NADP+ oxidoreductase, EC 1.6.4.2, 1.8.1.7
   H(+) + glutathione disulfide(2-) + NADPH ⇌ NADP(+) + 2 glutathione  (intracellular)
   Genes: MetaCyc_GJO7_3209_MONOMER

5. glutathione:hydrogen-peroxide oxidoreductase, EC 1.11.1.9
   hydrogen peroxide + 2 glutathione ⇌ glutathione disulfide(2-) + 2 H2O  (intracellular)
   Genes: GK1785 or MetaCyc_GJO7_1872_MONOMER

6. glutathione:lipid-hydroperoxide oxidoreductase, EC 1.11.1.12
   lipid + glutathione disulfide(2-) + 2 H2O ⇌ alkyl hydroperoxide + 2 glutathione  (intracellular)
   Genes: MetaCyc_GJO7_1872_MONOMER

7. glutathione gamma-glutamylaminopeptidase, EC 2.3.2.2, 3.4.11.4, 3.4.19.13
   H2O + glutathione ⇌ L-cysteinylglycine + L-glutamate  (intracellular)
   Genes: GK3338

8. glutathione:L-amino-acid 5-glutamyltransferase, EC 2.3.2.2
   H(+) + an L-amino acid + glutathione ⇌ 5-L-glutamyl amino acid + L-cysteinylglycine  (intracellular)
   Genes: GK3338 or MetaCyc_GJO7_3451_MONOMER

9. (5-L-Glutamyl)-L-amino-acid 5-glutamyltransferase (cyclizing), EC 2.3.2.4
   H(+) + an L-amino acid + 5-oxo-L-prolinate ⇌ 5-L-glutamyl amino acid  (intracellular)

10. L-cysteinylglycine dipeptidase, EC 3.4.11.1, 3.4.11.2, 3.4.11.23, 3.4.13.-, 3.4.13.18, 3.4.13.3
   H2O + L-cysteinylglycine ⇌ glycine + L-cysteine zwitterion  (intracellular)
   Genes: GK2947 or MetaCyc_GJO7_3059_MONOMER

11. R04951, EC 3.4.11.1, 3.4.11.2, 3.4.11.23, 3.4.13.-
   H2O + R-S-Cysteinylglycine ⇌ S-alkyl-L-cysteine + glycine  (intracellular)
   Genes: GK2947

12. (5-Glutamyl)-peptide:amino-acid 5-glutamyltransferase, EC 2.3.2.2
   H2O + R-S-Glutathione ⇌ H(+) + R-S-Cysteinylglycine + L-glutamate  (intracellular)
   Genes: GK3338

13. 5-oxo-L-proline amidohydrolase (ATP-hydrolysing), EC 3.5.2.9
   2 H2O + ATP + 5-oxo-L-prolinate ⇌ H(+) + ADP + L-glutamate + phosphate  (intracellular)

14. S-adenosylmethioninamine:spermidine 3-aminopropyltransferase, EC 2.5.1.16, 2.5.1.22
   H(+) + 5'-S-methyl-5'-thioadenosine + spermine(4+) ⇌ spermidine(3+) + S-adenosylmethioninaminium  (intracellular)
   Genes: GK1740 or GK3405

15. S-adenosylmethioninamine:putrescine 3-aminopropyltransferase, EC 2.5.1.16
   H(+) + spermidine(3+) + 5'-S-methyl-5'-thioadenosine ⇌ putrescine + S-adenosylmethioninaminium  (intracellular)
   Genes: GK1740 or GK3405 or MetaCyc_GJO7_1819_MONOMER or MetaCyc_GJO7_3518_MONOMER

16. S-adenosylmethioninamine:cadaverine 3-aminopropyltransferase, EC 2.5.1.16
   H(+) + 5'-S-methyl-5'-thioadenosine + aminopropylcadaverine ⇌ S-adenosylmethioninaminium + cadaverine  (intracellular)
   Genes: GK1740 or GK3405

Genes: GK2344, MetaCyc_GJO7_2439_MONOMER, GK2334, MetaCyc_GJO7_2429_MONOMER, GK1740, GK3405, MetaCyc_GJO7_1819_MONOMER, MetaCyc_GJO7_3518_MONOMER, GK3338, GK1785, MetaCyc_GJO7_1872_MONOMER, GK2735, MetaCyc_GJO7_3451_MONOMER, GK2947, MetaCyc_GJO7_3059_MONOMER, MetaCyc_GJO7_3209_MONOMER